Pathway: Glycerophospholipid metabolism - Phocaeicola vulgatus
KEGG pathway bvu00564
Organism: Phocaeicola vulgatus (Prokaryotes > Bacteria > Bacteroidota > Phocaeicola)
The steps and any description are KEGG's general ones. This genome's genes are matched to them by orthology.
Class: Metabolism > Lipid metabolism

Phosphatidylethanolamine (PE) biosynthesis, PA => PS => PE (module M00093, complete in this genome)
Step 1: Phosphatidate => CDP-diacylglycerol. CTP + Phosphatidate <=> Diphosphate + CDP-diacylglycerol (R01799, EC 2.7.7.41). Catalysed by phosphatidate cytidylyltransferase: BVU_1919.
Step 2: CDP-diacylglycerol => Phosphatidylserine. CDP-diacylglycerol + L-Serine <=> CMP + Phosphatidylserine (R01800, EC 2.7.8.8). Catalysed by CDP-diacylglycerol---serine O-phosphatidyltransferase: BVU_1883.
Step 3: Phosphatidylserine => Phosphatidylethanolamine. Phosphatidylserine <=> Phosphatidylethanolamine + CO2 (R02055, EC 4.1.1.65). Catalysed by phosphatidylserine decarboxylase: BVU_1884.

Further reactions
- 1,2-Diacyl-sn-glycerol => Phosphatidate. ATP + 1,2-Diacyl-sn-glycerol <=> ADP + Phosphatidate (R02240, EC 2.7.1.107). Catalysed by diacylglycerol kinase (ATP): BVU_2760.
- sn-Glycero-3-phosphocholine => sn-Glycerol 3-phosphate + Choline. sn-Glycero-3-phosphocholine + H2O <=> Choline + sn-Glycerol 3-phosphate (R01030, EC 3.1.4.46). Catalysed by glycerophosphoryl diester phosphodiesterase: BVU_1713.
- sn-Glycerol 3-phosphate <=> Glycerone phosphate. sn-Glycerol 3-phosphate + NAD+ <=> Glycerone phosphate + NADH + H+ (R00842, EC 1.1.1.94). Catalysed by glycerol-3-phosphate dehydrogenase (NAD(P)+): BVU_4108.
- 1-Acyl-sn-glycerol 3-phosphate => Phosphatidate. Phosphatidate + CoA <=> 1-Acyl-sn-glycerol 3-phosphate + Acyl-CoA (R02241, EC 2.3.1.51). Catalysed by 1-acyl-sn-glycerol-3-phosphate acyltransferase: BVU_2255.
- sn-Glycerol 3-phosphate <=> Glycerone phosphate. sn-Glycerol 3-phosphate + NADP+ <=> Glycerone phosphate + NADPH + H+ (R00844, EC 1.1.1.94). Catalysed by glycerol-3-phosphate dehydrogenase (NAD(P)+): BVU_4108.
- sn-Glycero-3-phosphoethanolamine => Ethanolamine + sn-Glycerol 3-phosphate. sn-Glycero-3-phosphoethanolamine + H2O <=> Ethanolamine + sn-Glycerol 3-phosphate (R01470, EC 3.1.4.46). Catalysed by glycerophosphoryl diester phosphodiesterase: BVU_1713.
- Phosphatidylglycerol => Cardiolipin. 2 Phosphatidylglycerol <=> Cardiolipin + Glycerol (R07390, EC 2.7.8.-). Catalysed by cardiolipin synthase A/B: BVU_1831, BVU_1903.

Modules complete in this genome
- Phosphatidylethanolamine (PE) biosynthesis, PA => PS => PE (M00093)
